# RNA processing > organelle machinery > pre-mRNA splicing > plastidial RNA splicing > group-II intron splicing > splicing factor (mTERF4)

Organism: Oryza alta
Source: MapMan bin assignment (PLAZA 5.0)

Genes assigned to this bin (2):
- GWHGAZTO034746
- GWHGAZTO083653

Identifier: 16.11.4.1.1.6
Parent bin: RNA processing > organelle machinery > pre-mRNA splicing > plastidial RNA splicing > group-II intron splicing
